# RNA processing > organelle machinery > pre-mRNA splicing > mitochondrial RNA splicing > group-II intron splicing > splicing factor (mCSF)

Organism: Elaeis guineensis
Source: MapMan bin assignment (PLAZA 5.0)

Genes assigned to this bin (2):
- p5.00_sc04192_p0001
- p5.00_sc00035_p0006

Identifier: 16.11.4.2.1.8
Parent bin: RNA processing > organelle machinery > pre-mRNA splicing > mitochondrial RNA splicing > group-II intron splicing
